5-phospho-alpha-D-ribose 1-diphosphate biosynthesis in Terrimesophilobacter mesophilus

Class: Metabolic intermediate biosynthesis. Proteins placed by automatic annotation (unreviewed entries).

Sub-pathway: 5-phospho-alpha-D-ribose 1-diphosphate from D-ribose 5-phosphate (route I)
Step 1 of 1: ribose-phosphate diphosphokinase (EC 2.7.6.1). Genes: prs (E3N84_10325, A0A4V3I9Q9)
  D-ribose 5-phosphate + ATP = 5-phospho-alpha-D-ribose 1-diphosphate + AMP + H(+) [RHEA:15609]
